Nicotinate and nicotinamide metabolism - Intestinimonas butyriciproducens
KEGG pathway ibu00760
Organism: Intestinimonas butyriciproducens (Prokaryotes > Bacteria > Clostridia > Intestinimonas)
The steps and any description are KEGG's general ones. This genome's genes are matched to them by orthology.
Class: Metabolism > Metabolism of cofactors and vitamins

[Reactions]
  Nicotinate D-ribonucleotide <=> Deamino-NAD+. ATP + Nicotinate D-ribonucleotide <=> Diphosphate + Deamino-NAD+ (R03005, EC 2.7.7.18). Catalysed by nicotinate-nucleotide adenylyltransferase: IB211_02186c.
  Deamino-NAD+ => NAD+. ATP + Deamino-NAD+ + L-Glutamine + H2O <=> AMP + Diphosphate + NAD+ + L-Glutamate (R00257, EC 6.3.5.1). Catalysed by NAD+ synthase (glutamine-hydrolysing): IB211_02689.
  Nicotinate D-ribonucleotide <=> Nicotinate. Nicotinate D-ribonucleotide + Diphosphate + ADP + Orthophosphate <=> Nicotinate + 5-Phospho-alpha-D-ribose 1-diphosphate + ATP + H2O + H+ (R01724, EC 6.3.4.21). Catalysed by nicotinate phosphoribosyltransferase: IB211_02446.
  Nicotinate D-ribonucleotide => Nicotinate D-ribonucleoside. Nicotinate D-ribonucleotide + H2O <=> Nicotinate D-ribonucleoside + Orthophosphate (R03346, EC 3.1.3.5). Catalysed by 2',3'-cyclic-nucleotide 2'-phosphodiesterase / 3'-nucleotidase / 5'-nucleotidase: IB211_02952c, IB211_02512; 5'-nucleotidase / UDP-sugar diphosphatase: IB211_01420, IB211_02953c.
  Nicotinate D-ribonucleoside <=> Nicotinate. Nicotinate D-ribonucleoside + Orthophosphate <=> Nicotinate + alpha-D-Ribose 1-phosphate + H+ (R02295, EC 2.4.2.1). Catalysed by purine-nucleoside phosphorylase: IB211_00401.
  Deamino-NAD+ => Nicotinate D-ribonucleotide. Deamino-NAD+ + H2O <=> AMP + Nicotinate D-ribonucleotide (R03004, EC 3.6.1.9). Catalysed by nucleoside triphosphate diphosphatase: IB211_00404.
  NAD+ => Nicotinamide D-ribonucleotide. NAD+ + H2O <=> AMP + Nicotinamide D-ribonucleotide (R00103, EC 3.6.1.9). Catalysed by nucleoside triphosphate diphosphatase: IB211_00404.
  Nicotinamide D-ribonucleotide <=> NAD+. ATP + Nicotinamide D-ribonucleotide <=> Diphosphate + NAD+ (R00137, EC 2.7.7.18). Catalysed by nicotinate-nucleotide adenylyltransferase: IB211_02186c.
  NAD+ => NADP+. ATP + NAD+ <=> ADP + NADP+ (R00104, EC 2.7.1.23). Catalysed by NAD+ kinase: IB211_01689c.
  NAD+ => Nicotinamide. NAD+ + Histone N6-acetyl-L-lysine + H2O <=> Nicotinamide + Histone-L-lysine + O-Acetyl-ADP-ribose + H+ (R10633, EC 2.3.1.286). Catalysed by NAD-dependent protein deacetylase/lipoamidase: IB211_01061.
  NAD+ => Nicotinamide. NAD+ + Protein N6-acetyl-L-lysine + H2O <=> Nicotinamide + Protein lysine + O-Acetyl-ADP-ribose + H+ (R10634, EC 2.3.1.286). Catalysed by NAD-dependent protein deacetylase/lipoamidase: IB211_01061.
  Nicotinamide D-ribonucleotide => Nicotinamide-beta-riboside. Nicotinamide D-ribonucleotide + H2O <=> Nicotinamide-beta-riboside + Orthophosphate (R02323, EC 3.1.3.5). Catalysed by 2',3'-cyclic-nucleotide 2'-phosphodiesterase / 3'-nucleotidase / 5'-nucleotidase: IB211_02952c, IB211_02512; 5'-nucleotidase / UDP-sugar diphosphatase: IB211_01420, IB211_02953c.
  Nicotinamide-beta-riboside <=> Nicotinamide. Nicotinamide-beta-riboside + Orthophosphate <=> Nicotinamide + alpha-D-Ribose 1-phosphate (R02294, EC 2.4.2.1). Catalysed by purine-nucleoside phosphorylase: IB211_00401.
